One subsystem of EMBL GEMs Reinekea blandensis MED297, a genome-scale metabolic model of Reinekea blandensis MED297: 3 reactions and 2 genes.
The model file names no subsystems; reactions are grouped by the subsystem or pathway that their identifiers have in BiGG, VMH, KEGG or MetaCyc, so a group may be only a fragment of its pathway.

reaction | equation | compartment | EC | gene rule | PMID
Dihydroxy acid dehydratase  2 3 dihydroxy 3 methylpentanoate | (R)-2,3-Dihydroxy-3-methylpentanoate -> H2O + R 2 Oxo 3 methylpentanoate | cytosol | - | - | -
Isoleucine dehydrogenase | H2O + L-Isoleucine + NAD+ <-> H+ + NADH + Ammonium + R 2 Oxo 3 methylpentanoate | cytosol | 1.4.1.20, 1.4.1.9 | WP_008044792.1 | -
Histidinol phosphate transaminase | L-Glutamate + 3-(Imidazol-4-yl)-2-oxopropyl phosphate -> 2-Oxoglutarate + H+ + L-Histidinol phosphate | cytosol | 2.6.1.9 | WP_008046976.1 | -

Subsystem: Amino acids and related molecules